Peptidyl-diphthamide biosynthesis in Oxyruncus cristatus

Class: Protein modification. Proteins placed by automatic annotation (unreviewed entries).

Member: diphthine--ammonia ligase (EC 6.3.1.14). Genes: Dph6 (OXYCRI_R01077, A0A7L0ZJX7)
  diphthine-[translation elongation factor 2] + NH4(+) + ATP = diphthamide-[translation elongation factor 2] + AMP + diphosphate + H(+) [RHEA:19753]
Member: 2-(3-amino-3-carboxypropyl)histidine synthase (EC 2.5.1.108). Genes: Dph1 (OXYCRI_R04945, A0A7L0ZAA0)
  L-histidyl-[translation elongation factor 2] + S-adenosyl-L-methionine = 2-[(3S)-amino-3-carboxypropyl]-L-histidyl-[translation elongation factor 2] + S-methyl-5'-thioadenosine + H(+) [RHEA:36783]
Member: diphthine methyl ester synthase (EC 2.1.1.314). Genes: Dph5 (OXYCRI_R12147, A0A7L0ZZE1)
  2-[(3S)-amino-3-carboxypropyl]-L-histidyl-[translation elongation factor 2] + 4 S-adenosyl-L-methionine = diphthine methyl ester-[translation elongation factor 2] + 4 S-adenosyl-L-homocysteine + 3 H(+) [RHEA:42652]
Other members. Genes: Dph2 (OXYCRI_R14214, A0A7L0ZMY8)
